# PCNT
Organism: Homo sapiens
Evidence: text mining, prediction, high-throughput screens or automatic expansion of pathway diagrams; not curated as such by hand
Identifier: O95613
Protein name: Pericentrin

Text-mined or predicted regulation:
- Transcription factors without a cited paper, each regulates transcription of PCNT: CEBPA, CTCF, EGR1, ESR1, ETS1, GATA3, HNF4A, SOX2, STAT1, TFAP2C [PAZAR, DoRothEA confidence D]; E2F6, GLYR1, HMGN3, HSF1, KLF1, NFYA, TFDP1, ZNF263, ZNF639 [ReMap, DoRothEA confidence D]; FOS, GATA2, NFYB [ENCODE-proximal]; TAL1 [ENCODE-proximal, PAZAR, DoRothEA confidence D]